Organism: Ceratophyllum demersum
Source: MapMan bin assignment (PLAZA 5.0)

Genes assigned to this bin (2):
- CDE05G0340
- CDE05G0884

MapMan bin: Protein translocation > endoplasmic reticulum > co-translational insertion system > accessory component Sec62
Identifier: 23.3.1.4
Parent bin: Protein translocation > endoplasmic reticulum > co-translational insertion system
